Organism: Calamus simplicifolius
Source: MapMan bin assignment (PLAZA 5.0)

Isopentenyl phosphate kinase (1):
CALSI_Maker00045721

Mono-/sesquiterpene-/diterpene synthase (39):
CALSI_Maker00000770, CALSI_Maker00000774, CALSI_Maker00000801, CALSI_Maker00000806, CALSI_Maker00000808, CALSI_Maker00001807, CALSI_Maker00006859, CALSI_Maker00007763, CALSI_Maker00011628, CALSI_Maker00012553, CALSI_Maker00013390, CALSI_Maker00019354, CALSI_Maker00019355, CALSI_Maker00019745, CALSI_Maker00021367, CALSI_Maker00022298, CALSI_Maker00024785, CALSI_Maker00026443, CALSI_Maker00030126, CALSI_Maker00030186, CALSI_Maker00033799, CALSI_Maker00034412, CALSI_Maker00034419, CALSI_Maker00035241, CALSI_Maker00037480,
CALSI_Maker00037485, CALSI_Maker00046686, CALSI_Maker00046696, CALSI_Maker00047292, CALSI_Maker00047465, CALSI_Maker00048479, CALSI_Maker00048480, CALSI_Maker00048481, CALSI_Maker00048482, CALSI_Maker00048483, CALSI_Maker00048484, CALSI_Maker00048485, CALSI_Maker00048487, CALSI_Maker00048779

Triterpenoid synthase (15):
CALSI_Maker00000212, CALSI_Maker00003519, CALSI_Maker00017299, CALSI_Maker00019478, CALSI_Maker00019615, CALSI_Maker00021773, CALSI_Maker00025237, CALSI_Maker00025252, CALSI_Maker00028007, CALSI_Maker00028156, CALSI_Maker00038481, CALSI_Maker00047077, CALSI_Maker00047085, CALSI_Maker00047087, CALSI_Maker00047089

MapMan bin: Secondary metabolism > terpenoids > terpene biosynthesis
Identifier: 9.1.4
Parent bin: Secondary metabolism > terpenoids
Child terms with annotated genes: Secondary metabolism > terpenoids > terpene biosynthesis > isopentenyl phosphate kinase (1); Secondary metabolism > terpenoids > terpene biosynthesis > mono-/sesquiterpene-/diterpene synthase (39); Secondary metabolism > terpenoids > terpene biosynthesis > triterpenoid synthase (15)
